Arginine and proline metabolism in Methanosarcina horonobensis HB-1 = JCM 15518
Subsystem of KBase model GCF_000970285.1, a genome-scale metabolic model of Methanosarcina horonobensis HB-1 = JCM 15518. It holds 17 reactions and 13 genes.
The model file names no subsystems; reactions are grouped by the subsystem or pathway that their identifiers have in BiGG, VMH, KEGG or MetaCyc, so a group may be only a fragment of its pathway.

reaction | equation | compartment | EC | gene rule | PMID
rxn00395_c0: L-Arginine iminohydrolase | H2O + L-Arginine => NH3 + Citrulline | cytosol | 3.5.3.6 | MSHOH_RS18295 | -
rxn01637_c0: N2-Acetyl-L-ornithine:2-oxoglutarate aminotransferase | 2-Oxoglutarate + N-Acetylornithine <=> L-Glutamate + 2-Acetamido-5-oxopentanoate | cytosol | 2.6.1.11 | MSHOH_RS05365 and MSHOH_RS21335 | -
rxn00179_c0: ATP:L-glutamate 5-phosphotransferase | ATP + L-Glutamate <=> ADP + L-Glutamyl 5-phosphate | cytosol | 2.7.2.11 | proB | -
rxn02373_c0: L-glutamate-5-semialdehyde:NADP+ 5-oxidoreductase (phosphorylating) | NADPH + H+ + L-Glutamyl 5-phosphate => NADP + Phosphate + L-Glutamate5-semialdehyde | cytosol | 1.2.1.41 | MSHOH_RS03050 | -
rxn02374_c0: L-glutamate 5-semialdehyde dehydratase (spontaneous) | L-Glutamate5-semialdehyde => H2O + H+ + 1-Pyrroline-5-carboxylate | cytosol | - | - | -
rxn00931_c0: L-Proline:NADP+ 5-oxidoreductase | NADP + L-Proline <=> NADPH + 2 H+ + 1-Pyrroline-5-carboxylate | cytosol | 1.5.1.2 | proC | -
rxn00929_c0: L-Proline:NAD+ 5-oxidoreductase | NAD + L-Proline <=> NADH + 2 H+ + 1-Pyrroline-5-carboxylate | cytosol | 1.5.1.2 | proC | -
rxn00192_c0: Acetyl-CoA:L-glutamate N-acetyltransferase | Acetyl-CoA + L-Glutamate => CoA + H+ + N-Acetyl-L-glutamate | cytosol | 2.3.1.1 | argJ | -
rxn01636_c0: N2-Acetyl-L-ornithine:L-glutamate N-acetyltransferase | L-Glutamate + N-Acetylornithine <=> Ornithine + N-Acetyl-L-glutamate | cytosol | 2.3.1.35 | argJ | -
rxn00471_c0: L-ornithine ammonia-lyase (cyclizing; L-proline-forming) | Ornithine => NH3 + L-Proline | cytosol | 4.3.1.12 | ala | -
rxn01019_c0: Carbamoyl-phosphate:L-ornithine carbamoyltransferase | Ornithine + Carbamoylphosphate => Phosphate + H+ + Citrulline | cytosol | 2.1.3.3 | argF | -
rxn00470_c0: L-ornithine carboxy-lyase (putrescine-forming) | Ornithine + H+ => CO2 + Putrescine | cytosol | 4.1.1.17 | - | -
rxn01917_c0: ATP:N-acetyl-L-glutamate 5-phosphotransferase | ATP + N-Acetyl-L-glutamate <=> ADP + n-acetylglutamyl-phosphate | cytosol | 2.7.2.8 | argB | -
rxn02465_c0: N-acetyl-L-glutamate-5-semialdehyde:NADP+ 5-oxidoreductase (phosphrylating) | NADPH + H+ + n-acetylglutamyl-phosphate => NADP + Phosphate + 2-Acetamido-5-oxopentanoate | cytosol | 1.2.1.38 | argC | -
rxn00858_c0: Agmatine amidinohydrolase | H2O + Agmatine => Urea + Putrescine | cytosol | 3.5.3.11 | speB | -
rxn01459_c0: 4-Aminobutyraldehyde:NAD+ oxidoreductase | H2O + NADP + 4-Aminobutanal => NADPH + 2 H+ + GABA | cytosol | 1.2.1.3 | MSHOH_RS08255 | -
rxn01851_c0: 4-aminobutanal:NAD+ 1-oxidoreductase | H2O + NAD + 4-Aminobutanal => NADH + 2 H+ + GABA | cytosol | 1.2.1.-, 1.2.1.19, 1.2.1.3 | MSHOH_RS08255 | -